MET activates RAS signaling

Organism: Canis familiaris
Source: Reactome R-CFA-8851805

Inferred computationally, by protein orthology, from the curated human pathway; names of forms and residue numbers follow that pathway's proteins.

Part of: Signaling by MET

PMID: 9038378, 11894096, 9070211, 11741535, 10871282, 11420688, 8906793, 14684163, 18779368, 24951116, 15314156, 8703035, 12147692, 7513258

Steps, following the curated links (steps without a link are placed after those that make their inputs):

(1) MET binds SHC1-2
Inputs: HGF:p-Y1234,Y1235,Y1349,Y1356-MET dimer [plasma membrane] + SHC1-2 [cytosol]
Outputs: HGF:p-4Y-MET dimer:SHC1-2 [plasma membrane]
Where:
  HGF:p-Y1234,Y1235,Y1349,Y1356-MET dimer = complex of 2 HGF dimer:p-Y1234,Y1235,Y1349,Y1356-MET
  HGF dimer:p-Y1234,Y1235,Y1349,Y1356-MET = complex of HGF dimer, p-Y1234,Y1235,Y1349,Y1356-MET
  HGF dimer = complex of HGF(495-728), HGF(32-494)
  p-Y1234,Y1235,Y1349,Y1356-MET: with O4'-phospho-L-tyrosine at 1234, O4'-phospho-L-tyrosine at 1235, O4'-phospho-L-tyrosine at 1349, O4'-phospho-L-tyrosine at 1356
  HGF:p-4Y-MET dimer:SHC1-2 = complex of HGF:p-Y1234,Y1235,Y1349,Y1356-MET dimer, SHC1-2
PMID: 7731718
Follows, from another pathway: MET dimers autophosphorylate (in MET Receptor Activation)
Followed by: step 2

(2) MET phosphorylates SHC1-2
Inputs: HGF:p-4Y-MET dimer:SHC1-2 [plasma membrane] + ATP [cytosol]
Outputs: HGF:p-4Y-MET dimer:p-Y317-SHC1-2 [plasma membrane] + ADP [cytosol]
Catalyst: HGF:p-4Y-MET dimer:SHC1-2 [plasma membrane], protein tyrosine kinase activity (active unit: HGF:p-Y1234,Y1235,Y1349,Y1356-MET dimer) (EC 2.7.10.2)
Where:
  HGF:p-4Y-MET dimer:p-Y317-SHC1-2 = complex of HGF:p-Y1234,Y1235,Y1349,Y1356-MET dimer, phospho-SHC1(1-473) {O4'-phospho-L-tyrosine at 317}
PMID: 7731718
Followed by: step 3

(3) SHC1-2 bound to MET recruits GRB2:SOS1
Inputs: HGF:p-4Y-MET dimer:p-Y317-SHC1-2 [plasma membrane] + GRB2-1:SOS1 [cytosol]
Outputs: HGF:p-4Y-MET dimer:p-Y317-SHC1-2:GRB2:SOS1 [plasma membrane]
Where:
  GRB2-1:SOS1 = complex of SOS1, GRB2-1
  HGF:p-4Y-MET dimer:p-Y317-SHC1-2:GRB2:SOS1 = complex of HGF:p-4Y-MET dimer:p-Y317-SHC1-2, GRB2-1:SOS1
PMID: 7731718
Followed by: step 4

(4) RAS guanyl nucleotide exchange by SOS1 bound to GRB2, SCH1-2 and MET
Inputs: p21 RAS:GDP [plasma membrane] + GTP [cytosol]
Outputs: GDP [cytosol] + p21 RAS:GTP [plasma membrane]
Catalyst: HGF:p-4Y-MET dimer:p-Y317-SHC1-2:GRB2:SOS1 [plasma membrane], guanyl-nucleotide exchange factor activity (active unit: SOS1)
Where:
  p21 RAS:GDP = complex of GDP, mature p21 RAS
  mature p21 RAS = any of S-Farn-Me-PalmS KRAS4A, S-Farn-Me PalmS NRAS, S-Farn-Me-2xPalmS HRAS
  S-Farn-Me-PalmS KRAS4A: with S-farnesyl-L-cysteine methyl ester at 186, S-palmitoyl-L-cysteine at 180
  S-Farn-Me PalmS NRAS: with S-farnesyl-L-cysteine methyl ester at 186, S-palmitoyl-L-cysteine at 181
  S-Farn-Me-2xPalmS HRAS: with S-farnesyl-L-cysteine methyl ester at 186, S-palmitoyl-L-cysteine at 181, S-palmitoyl-L-cysteine at 184
  p21 RAS:GTP = complex of GTP, mature p21 RAS
PMID: 7731718
Leads on, in another pathway, to: RAS GEFs promote RAS nucleotide exchange (in RAF/MAP kinase cascade)

(5) MUC20 binds MET and inhibits GRB2 binding
Inputs: MUC20 + HGF:p-Y1234,Y1235,Y1349,Y1356-MET dimer
Outputs: HGF:p-4Y MET dimer:MUC20
Compartment: plasma membrane
Where:
  HGF:p-4Y MET dimer:MUC20 = complex of MUC20, HGF:p-Y1234,Y1235,Y1349,Y1356-MET dimer
PMID: 15314156
Follows, from another pathway: MET dimers autophosphorylate (in MET Receptor Activation)

(6) Activated MET recruits GRB2-1:SOS1
Inputs: HGF:p-Y1234,Y1235,Y1349,Y1356-MET dimer [plasma membrane] + GRB2-1:SOS1 [cytosol]
Outputs: HGF:p-4Y-MET dimer:GRB2-1:SOS1 [plasma membrane]
Inhibited by: HGF:p-4Y MET dimer:MUC20 [plasma membrane]
Where:
  HGF:p-4Y-MET dimer:GRB2-1:SOS1 = complex of HGF:p-Y1234,Y1235,Y1349,Y1356-MET dimer, GRB2-1:SOS1
PMID: 9038378, 8703035, 9070211, 7513258, 7708691
Follows, from another pathway: MET dimers autophosphorylate (in MET Receptor Activation)
Followed by: step 7

(7) RAS guanyl nucleotide exchange by MET-bound GRB2:SOS1
Inputs: p21 RAS:GDP [plasma membrane] + GTP [cytosol]
Outputs: GDP [cytosol] + p21 RAS:GTP [plasma membrane]
Catalyst: HGF:p-4Y-MET dimer:GRB2-1:SOS1 [plasma membrane], guanyl-nucleotide exchange factor activity (active unit: GRB2-1:SOS1)
PMID: 9038378, 9070211
Leads on, in another pathway, to: RAS GEFs promote RAS nucleotide exchange (in RAF/MAP kinase cascade)

(8) MET binds RANBP10
Inputs: RANBP10 [cytosol] + HGF:p-Y1234,Y1235,Y1349,Y1356-MET dimer [plasma membrane]
Outputs: HGF:p-4Y-MET dimer:RANBP10 [plasma membrane]
Where:
  HGF:p-4Y-MET dimer:RANBP10 = complex of RANBP10, HGF:p-Y1234,Y1235,Y1349,Y1356-MET dimer
PMID: 14684163
Follows, from another pathway: MET dimers autophosphorylate (in MET Receptor Activation)

(9) Activated MET binds RANBP9 and SOS1
Inputs: RANBP9 [cytosol] + HGF:p-Y1234,Y1235,Y1349,Y1356-MET dimer [plasma membrane] + SOS1 [cytosol]
Outputs: HGF:p-4Y-MET dimer:RANBP9:SOS1 [plasma membrane]
Inhibited by: HGF:p-4Y-MET dimer:RANBP10 [plasma membrane]
Where:
  HGF:p-4Y-MET dimer:RANBP9:SOS1 = complex of RANBP9, HGF:p-Y1234,Y1235,Y1349,Y1356-MET dimer, SOS1
PMID: 12147692, 14684163
Follows, from another pathway: MET dimers autophosphorylate (in MET Receptor Activation)
Followed by: step 10

(10) RAS guanyl nucleotide exchange by SOS1 associated with RANBP9 and MET
Inputs: p21 RAS:GDP [plasma membrane] + GTP [cytosol]
Outputs: GDP [cytosol] + p21 RAS:GTP [plasma membrane]
Catalyst: HGF:p-4Y-MET dimer:RANBP9:SOS1 [plasma membrane], guanyl-nucleotide exchange factor activity
PMID: 12147692
Leads on, in another pathway, to: RAS GEFs promote RAS nucleotide exchange (in RAF/MAP kinase cascade)

Participating genes (11): GRB2, HGF, HRAS, KRAS, MET, MUC20, NRAS, RANBP10, RANBP9, SHC1, SOS1